# Butanoate metabolism - Allofrancisella frigidaquae
KEGG pathway afri00650
Organism: Allofrancisella frigidaquae (Prokaryotes > Bacteria > other Gammaproteobacteria > Allofrancisella)
Derived from the reference map by orthology, which does not show that the pathway is active here.
Only part of this genome's gene assignments is listed here.
Class: Metabolism > Carbohydrate metabolism

## Reactions
Succinate semialdehyde => Succinate. Succinate semialdehyde + NAD+ + H2O <=> Succinate + NADH + H+ (R00713, EC 1.2.1.16). Catalysed by succinate-semialdehyde dehydrogenase / glutarate-semialdehyde dehydrogenase: E3E15_07245.
Succinate semialdehyde => Succinate. Succinate semialdehyde + NADP+ + H2O <=> Succinate + NADPH + H+ (R00714, EC 1.2.1.16, 1.2.1.79). Catalysed by succinate-semialdehyde dehydrogenase / glutarate-semialdehyde dehydrogenase: E3E15_07245.
Succinate <=> Fumarate. Quinone + Succinate <=> Hydroquinone + Fumarate (R02164, EC 1.3.5.1). Catalysed by succinate dehydrogenase flavoprotein subunit: sdhA (E3E15_07605); succinate dehydrogenase iron-sulfur subunit: E3E15_07600; succinate dehydrogenase cytochrome b subunit: sdhC (E3E15_07615); succinate dehydrogenase membrane anchor subunit: sdhD (E3E15_07610).
(S)-3-Hydroxybutanoyl-CoA <=> Acetoacetyl-CoA. (S)-3-Hydroxybutanoyl-CoA + NAD+ <=> Acetoacetyl-CoA + NADH + H+ (R01975, EC 1.1.1.35). Catalysed by 3-hydroxyacyl-CoA dehydrogenase: E3E15_01925.
